Malonyl-CoA biosynthesis in Kandleria vitulina DSM 20405

Class: Lipid metabolism. Proteins placed by automatic annotation (unreviewed entries).

Sub-pathway: malonyl-CoA from acetyl-CoA
Step 1 of 1: biotin carboxylase (EC 6.3.4.14). Genes: IV49_GL000587 (A0A0R2HC83)
  N(6)-biotinyl-L-lysyl-[protein] + hydrogencarbonate + ATP = N(6)-carboxybiotinyl-L-lysyl-[protein] + ADP + phosphate + H(+) [RHEA:13501]
Step 1 of 1: acetyl-CoA carboxytransferase (EC 2.1.3.15). Genes: accA (IV49_GL000585, A0A0R2HIX4), accD (IV49_GL000586, A0A0R2HKV3)
  N(6)-carboxybiotinyl-L-lysyl-[protein] + acetyl-CoA = N(6)-biotinyl-L-lysyl-[protein] + malonyl-CoA [RHEA:54728]
